Polypeptide chain elongation in Lutibacter flavus

Class: Protein biosynthesis. Proteins placed by automatic annotation (unreviewed entries).

Other members. Genes: efp (SAMN04488111_0836, A0A238VPF5)
